Styrene degradation - Maribacter cobaltidurans
KEGG pathway marb00643
Organism: Maribacter cobaltidurans (Prokaryotes > Bacteria > Bacteroidota > Maribacter)
The steps and any description are KEGG's general ones. This genome's genes are matched to them by orthology.
Class: Metabolism > Xenobiotics biodegradation and metabolism

Reactions
- Homogentisate => 4-Maleylacetoacetate. Homogentisate + Oxygen <=> 4-Maleylacetoacetate (R02519, EC 1.13.11.5). Catalysed by homogentisate 1,2-dioxygenase: CJ263_11315.
- 4-Fumarylacetoacetate => Fumarate + Acetoacetate. Acetoacetate + Fumarate <=> 4-Fumarylacetoacetate + H2O (R01364, EC 3.7.1.2). Catalysed by fumarylacetoacetase: fahA (CJ263_11320).
- Acrylamide => Acrylic acid. Acrylic acid + Ammonia <=> Acrylamide + H2O (R05551, EC 3.5.1.4). Catalysed by amidase: CJ263_14645.
- 2-Phenylacetamide => Phenylacetic acid. 2-Phenylacetamide + H2O <=> Phenylacetic acid + Ammonia (R02540, EC 3.5.1.4). Catalysed by amidase: CJ263_14645.
